Ralstonia solanacearum YC45
===========================

Carbohydrate-active enzymes of this genome, by CAZy family (locus or protein name [GenBank protein]).
Taxonomy ID: 305
Lineage: cellular organisms; Bacteria; Pseudomonadati; Pseudomonadota; Betaproteobacteria; Burkholderiales; Burkholderiaceae; Ralstonia; species complex; Ralstonia solanacearum
Glycoside Hydrolases (GH) in 42 proteins; GlycosylTransferases (GT) in 34 proteins; Polysaccharide Lyases (PL) in 2 proteins; Carbohydrate Esterases (CE) in 5 proteins; Carbohydrate-Binding Modules (CBM) in 12 proteins

GH3
  ACH51_11535 [AKZ26907.1]
  ACH51_13215 [AKZ27207.1]
GH5
  ACH51_17655 [AKZ28220.1]
GH13
  ACH51_18190 [AKZ28309.1]
  ACH51_17990 [AKZ28276.1]
GH15
  ACH51_09475 [AKZ26548.1]
GH18+CBM5
  ACH51_18290 [AKZ28324.1]
GH23
  ACH51_03670 [AKZ27908.1]
  ACH51_11080 [AKZ26823.1]
  ACH51_13515 [AKZ27258.1]
  ACH51_05945 [AKZ25942.1]
  ACH51_00445 [AKZ27856.1]
GH23+CBM50
  ACH51_09175 [AKZ26494.1]
GH24
  ACH51_12455 [AKZ27068.1]
  ACH51_01970 [AKZ25258.1]
  ACH51_12400 [AKZ27058.1]
GH28
  ACH51_21025 [AKZ28779.1]
  ACH51_07900 [AKZ26275.1]
  ACH51_21265 [AKZ28823.1]
GH31
  ACH51_11610 [AKZ26919.1]
GH32
  ACH51_23150 [AKZ29143.1]
GH37
  ACH51_18300 [AKZ28326.1]
GH73
  ACH51_18675 [AKZ28392.1]
GH77
  ACH51_17995 [AKZ28277.1]
GH102
  ACH51_03360 [AKZ25482.1]
GH103
  ACH51_12240 [AKZ27030.1]
  ACH51_23040 [AKZ29127.1]
GH104
  ACH51_08310 [AKZ26347.1]
GH166+CE21
  ACH51_02185 [AKZ27884.1]
GH186
  ACH51_18075 [AKZ28290.1]
  ACH51_18220 [AKZ28313.1]
  ACH51_03255 (MdoG) [AKZ25463.1]
GH191
  ACH51_12985 [AKZ27165.1]
GHnc
  ACH51_03195 [AKZ25452.1]
  ACH51_21225 [AKZ28816.1]
  ACH51_07660 [AKZ27968.1]
GHnc+GH13
  ACH51_18195 [AKZ29417.1]
GT2
  ACH51_13795 [AKZ27307.1]
  ACH51_14400 [AKZ27413.1]
  ACH51_13790 [AKZ27306.1]
  ACH51_18790 [AKZ28413.1]
  ACH51_03260 [AKZ25464.1]
  ACH51_18360 [AKZ28337.1]
  ACH51_15605 [AKZ27613.1]
  ACH51_14410 [AKZ27414.1]
  ACH51_00865 [AKZ27867.1]
  ACH51_13800 [AKZ27308.1]
  ACH51_09840 [AKZ26605.1]
GT4
  ACH51_12855 [AKZ27139.1]
  ACH51_21850 [AKZ28921.1]
  ACH51_21830 [AKZ28917.1]
  ACH51_06320 [AKZ26003.1]
GT5
  ACH51_18200 [AKZ28310.1]
GT9
  ACH51_20145 [AKZ28631.1]
  ACH51_14430 [AKZ27418.1]
  ACH51_14875 [AKZ27485.1]
GT19
  ACH51_10320 [AKZ26692.1]
GT20
  ACH51_20355 [AKZ28667.1]
  ACH51_22180 [AKZ28981.1]
GT28
  ACH51_03520 [AKZ25511.1]
GT30
  ACH51_14435 [AKZ27419.1]
GT32
  ACH51_18795 [AKZ28414.1]
GT51
  ACH51_02835 [AKZ25392.1]
  ACH51_03860 [AKZ25571.1]
GT83
  ACH51_09855 [AKZ26608.1]
  ACH51_22465 [AKZ29490.1]
GT104
  ACH51_11545 [AKZ26908.1]
GT119
  ACH51_03515 [AKZ25510.1]
  ACH51_00315 [AKZ24965.1]
GT121
  ACH51_13785 [AKZ27305.1]
GT122
  ACH51_14405 [AKZ28060.1]
PL3
  ACH51_03865 [AKZ25572.1]
PLnc
  ACH51_21845 [AKZ28920.1]
CE4
  ACH51_06140 [AKZ25972.1]
CE4+GH153
  ACH51_18355 [AKZ28336.1]
CE8
  ACH51_17675 [AKZ28223.1]
CE11
  ACH51_03555 [AKZ25518.1]
CBM32
  ACH51_18315 [AKZ28329.1]
CBM48+GH13
  ACH51_18185 [AKZ28308.1]
  ACH51_18000 [AKZ28278.1]
  ACH51_18005 [AKZ28279.1]
CBM50
  ACH51_11575 [AKZ26912.1]
  ACH51_00345 [AKZ24971.1]
  ACH51_10750 [AKZ26768.1]
  ACH51_08110 [AKZ26310.1]
  ACH51_14075 [AKZ27356.1]
CBM63
  ACH51_13450 [AKZ27247.1]